Organism: Cupriavidus lacunae. Proteins placed by automatic annotation (unreviewed entries).

Member: aconitate hydratase (EC 4.2.1.3); 2-methylcitrate dehydratase (EC 4.2.1.79). Genes: DN412_39285 (A0A370NHG8)
  citrate = D-threo-isocitrate [RHEA:10336]
  (2S,3S)-2-methylcitrate = 2-methyl-cis-aconitate + H2O [RHEA:17725]
Member: aconitate hydratase (EC 4.2.1.3); 2-methylisocitrate dehydratase (EC 4.2.1.99). Genes: acnB (DN412_22260, A0A370NR57)
  citrate = D-threo-isocitrate [RHEA:10336]
  (2S,3R)-3-hydroxybutane-1,2,3-tricarboxylate = 2-methyl-cis-aconitate + H2O [RHEA:17941]
Member: methylisocitrate lyase (EC 4.1.3.30). Genes: prpB (DN412_39550, A0A370NHE8)
  (2S,3R)-3-hydroxybutane-1,2,3-tricarboxylate = pyruvate + succinate [RHEA:16809]

Pathway: propanoate degradation (organic acid metabolism) in Cupriavidus lacunae.
